Organism: Bacteroides faecium. Proteins placed by automatic annotation (unreviewed entries).

Sub-pathway: D-ribose 5-phosphate from beta-D-ribopyranose
Step 2 of 2: ribokinase (EC 2.7.1.15). Genes: rbsK (BacF7301_02820, A0A6H0KIA9), rbsK (BacF7301_02815, A0A6H0KJD6)
  D-ribose + ATP = D-ribose 5-phosphate + ADP + H(+) [RHEA:13697]

Pathway: D-ribose degradation (carbohydrate metabolism) in Bacteroides faecium.
